MapMan bin: Protein biosynthesis > translation initiation > Pre-Initiation Complex (PIC) module > eIF2 Met-tRNA binding factor activity > eIF2-alpha kinase (GCN2)
Species: Oryza sativa ssp. indica
Database: MapMan bin assignment (PLAZA 5.0)
Identifier: 17.4.1.2.5
Parent bin: Protein biosynthesis > translation initiation > Pre-Initiation Complex (PIC) module > eIF2 Met-tRNA binding factor activity

Genes assigned to this bin (1):
- OsR498G0408817300.01
